MapMan bin: Lipid metabolism > lipid degradation > phospholipase activities > phospholipase A2 activities > phospholipase A2 (pPLA2-III)
Species: Gossypium hirsutum
Database: MapMan bin assignment (PLAZA 5.0)
Identifier: 5.7.2.2.4
Parent bin: Lipid metabolism > lipid degradation > phospholipase activities > phospholipase A2 activities

Genes assigned to this bin (12):
Gohir.A10G206300, Gohir.A11G122900, Gohir.A05G113100, Gohir.A05G412700, Gohir.D08G204100, Gohir.A08G186000, Gohir.D10G214400, Gohir.D04G003300, Gohir.D05G113600, Gohir.D11G128200, Gohir.A12G004900, Gohir.D12G004500
